AGORA2 Flavonifractor plautii YL31: genome-scale metabolic model of Flavonifractor plautii YL31 (version 2.01)
AGORA2 reconstructs the metabolism of human-associated microbes: drafts from KBase/ModelSEED refined with the DEMETER pipeline (Heinken et al. 2023, PMID 36658342).

The model has 1075 reactions, 1023 metabolites and 765 genes. Metabolites by compartment: cytosol 907, extracellular space 116.

Subsystems (reactions, genes):
- Glycerophospholipid metabolism: 137, 19
- Transport, extracellular: 128, 140
- Exchange/demand reaction: 124, 110
- Fatty acid synthesis: 106, 21
- Cell wall biosynthesis: 53, 28
- Nucleotide interconversion: 45, 32
- Valine, leucine, and isoleucine metabolism: 27, 31
- Vitamin B12 metabolism: 26, 17
- Glycolysis/gluconeogenesis: 26, 43
- Pyrimidine synthesis: 23, 20
- Peptide metabolism: 18, 5
- Arginine and proline metabolism: 17, 19
- Pyruvate metabolism: 17, 33
- Glycine, serine, alanine, and threonine metabolism: 15, 20
- Butanoate metabolism: 14, 22
- Methionine and cysteine metabolism: 14, 19
- Ubiquinone and other terpenoid-quinone biosynthesis: 14, 1
- Aminosugar metabolism: 13, 17
- Pyrimidine catabolism: 13, 10
- Pentose phosphate pathway: 13, 18
- NAD metabolism: 12, 11
- Purine synthesis: 11, 10
- Starch and sucrose metabolism: 11, 6
- Histidine metabolism: 11, 11
- Terpenoid backbone biosynthesis: 11, 7
- Phenylalanine metabolism: 11, 14
- Purine catabolism: 10, 15
- Folate metabolism: 10, 11
- Fatty acid oxidation: 8, 10
- CoA synthesis: 8, 7
- Alanine and aspartate metabolism: 8, 13
- Propanoate metabolism: 7, 9
- Vitamin B6 metabolism: 7, 6
- Reactions with no subsystem: 7, 9
- Pentose and glucuronate interconversions: 7, 8
- Lysine metabolism: 6, 6
- Urea cycle: 6, 6
- Fructose and mannose metabolism: 6, 9
- Citric acid cycle: 6, 10
- Heme synthesis: 5, 5
- Glutamate metabolism: 5, 9
- Glyoxylate and dicarboxylate metabolism: 5, 5
- Nucleotide salvage pathway: 4, 2
- Cholesterol metabolism: 4, 3
- Vitamin B2 metabolism: 4, 4
- Plant polysaccharide degradation: 4, 2
- Unassigned: 4, 3
- Inositol phosphate metabolism: 3, 2
- Beta-alanine metabolism: 3, 1
- Ascorbate and aldarate metabolism: 3, 2
- Galactose metabolism: 3, 3
- Tryptophan metabolism: 2, 9
- Glutathione metabolism: 2, 5
- tRNA Charging: 2, 2
- ROS detoxification: 2, 4
- Thiamine metabolism: 2, 7
- Carbon fixation pathways in prokaryotes: 1, 3
- Aminobenzoate degradation: 1, 2
- Biotin metabolism: 1, 3
- Benzoate degradation: 1, 2
- Squalene and cholesterol synthesis: 1, 0
- Nitrogen metabolism: 1, 1
- Oxidative phosphorylation: 1, 2
- Lipoate metabolism: 1, 3
- Selenoamino acid metabolism: 1, 1
- Naphthalene degradation: 1, 4
- Sulfur metabolism: 1, 2
- Tyrosine metabolism: 1, 5